Galactose metabolism in Porphyromonas asaccharolytica PR426713P I
Subsystem of AGORA2 Porphyromonas asaccharolytica PR426713P I, a genome-scale metabolic model of Porphyromonas asaccharolytica PR426713P I, version 2.01. It holds 4 reactions and 7 genes.
Reactions are grouped by the subsystem they have in other AGORA2 strains.

1. 2-dehydro-3-deoxy-6-phosphogalactonate aldolase (DDPGALA), EC 4.1.2.21
   2-Dehydro-3-deoxy-D-galactonate 6-phosphate ⇌ Glyceraldehyde 3-phosphate + Pyruvate  (cytoplasm)
   Genes: WP_004331767.1 or HMPREF9294_RS07765

2. UTP-Glucose-1-Phosphate Uridylyltransferase (GALU), EC 2.7.7.9
   D-Glucose 1-phosphate + proton + UTP ⇌ Diphosphate + UDPglucose  (cytoplasm)

3. UDPglucose 4-Epimerase (UDPG4E), EC 5.1.3.2
   UDPglucose ⇌ UDP-D-galactose(2-)  (cytoplasm)
   Genes: WP_004330960.1 or HMPREF9294_RS00535 or HMPREF9294_RS01805 or WP_044244212.1

4. 1,4-Lactone hydroxyacylhydrolase (LHAH)
   1,4-Lactone + Water ⇌ 4-Hydroxyacid + proton  (cytoplasm)
   Genes: WP_004331945.1

Genes: WP_004331767.1, HMPREF9294_RS07765, WP_004331945.1, WP_004330960.1, HMPREF9294_RS00535, HMPREF9294_RS01805, WP_044244212.1